Organism: Pseudomonas tritici. Proteins placed by automatic annotation (unreviewed entries).

Sub-pathway: 5-aminolevulinate from L-glutamyl-tRNA(Glu)
Step 1 of 2: glutamyl-tRNA reductase (EC 1.2.1.70). Genes: hemA (HU722_0004875, A0A8H9Z360)
  (S)-4-amino-5-oxopentanoate + tRNA(Glu) + NADP(+) = L-glutamyl-tRNA(Glu) + NADPH + H(+) [RHEA:12344]
Step 2 of 2: glutamate-1-semialdehyde 2,1-aminomutase (EC 5.4.3.8). Genes: hemL (HU722_0025920, A0A8H9YPE7)
  (S)-4-amino-5-oxopentanoate = 5-aminolevulinate [RHEA:14265]

Sub-pathway: coproporphyrinogen-III from 5-aminolevulinate
Step 1 of 4: porphobilinogen synthase (EC 4.2.1.24). Genes: hemB (HU722_0028515, A0A8H9Z2L4), hemB (HU722_0011145, A0A8I0CXJ8)
  2 5-aminolevulinate = porphobilinogen + 2 H2O + H(+) [RHEA:24064]
Step 2 of 4: hydroxymethylbilane synthase (EC 2.5.1.61). Genes: hemC (HU722_0028620, A0A8H9YYM1)
  4 porphobilinogen + H2O = hydroxymethylbilane + 4 NH4(+) [RHEA:13185]
Step 3 of 4: uroporphyrinogen-III synthase (EC 4.2.1.75). Genes: HU722_0028615 (A0A8H9YY25)
  hydroxymethylbilane = uroporphyrinogen III + H2O [RHEA:18965]
Step 4 of 4: uroporphyrinogen decarboxylase (EC 4.1.1.37). Genes: hemE (HU722_0002995, A0A8H9YP40)
  uroporphyrinogen III + 4 H(+) = coproporphyrinogen III + 4 CO2 [RHEA:19865]

Sub-pathway: protoporphyrinogen-IX from coproporphyrinogen-III (AdoMet route)
Step 1 of 1: coproporphyrinogen dehydrogenase (EC 1.3.98.3). Genes: hemN (HU722_0021520, A0A8I0CTN6)
  coproporphyrinogen III + 2 S-adenosyl-L-methionine = protoporphyrinogen IX + 2 5'-deoxyadenosine + 2 L-methionine + 2 CO2 [RHEA:15425]

Sub-pathway: protoporphyrinogen-IX from coproporphyrinogen-III (O2 route)
Step 1 of 1: coproporphyrinogen oxidase (EC 1.3.3.3). Genes: hemF (HU722_0001125, A0A8H9YUH0)
  coproporphyrinogen III + O2 + 2 H(+) = protoporphyrinogen IX + 2 CO2 + 2 H2O [RHEA:18257]

Sub-pathway: protoporphyrin-IX from protoporphyrinogen-IX
Step 1 of 1. Genes: hemJ (HU722_0026760, A0A8H9YSK0)
  protoporphyrinogen IX + 3 A = protoporphyrin IX + 3 AH2 [RHEA:62000]

Pathway: protoporphyrin-IX biosynthesis (porphyrin-containing compound metabolism) in Pseudomonas tritici.
